# Multi-process regulation > UPR (Unfolded Protein Response) signalling > IRE1-bZIP60 pathway > transcription factor (bZIP60)

Organism: Carpinus fangiana
Source: MapMan bin assignment (PLAZA 5.0)

Genes assigned to this bin (1):
- Cfa014151

Identifier: 27.11.1.2
Parent bin: Multi-process regulation > UPR (Unfolded Protein Response) signalling > IRE1-bZIP60 pathway
